EMBL GEMs Desulfovibrio vulgaris str Hildenborough: Sulfur metabolism
Organism: Desulfovibrio vulgaris str Hildenborough
3 reactions and 1 gene.
The model file names no subsystems; reactions are grouped by the subsystem or pathway that their identifiers have in BiGG, VMH, KEGG or MetaCyc, so a group may be only a fragment of its pathway.

- Adenosine 5'-phosphosulfate + Reduced thioredoxin => AMP + 2 H+ + Sulfite + Oxidized thioredoxin in the cytosol. Adenosine 5'-phosphosulfate reductase; (EC 1.8.4.10), encoded by YP_010785.1.
- 8 H+ + Sulfite + 3 Ferredoxin (reduced form 4:2) => 3 H2O + Hydrogen sulfide + 3 Ferredoxin (oxidized form 4:2) in the cytosol. Sulfite reductase (ferredoxin dependent), no gene assigned.
- 2 Reduced glutathione + Thiosulfate <=> Oxidized glutathione + Hydrogen sulfide + Sulfite in the cytosol. Thiosulfate Reductase (EC 2.8.1.3), no gene assigned.